S-adenosyl-L-methionine biosynthesis in Nonomuraea solani

Class: Amino-acid biosynthesis. Proteins placed by automatic annotation (unreviewed entries).

Sub-pathway: S-adenosyl-L-methionine from L-methionine
Step 1 of 1: methionine adenosyltransferase (EC 2.5.1.6). Genes: metK (SAMN05444920_105319, A0A1H6DFB7)
  L-methionine + ATP + H2O = S-adenosyl-L-methionine + phosphate + diphosphate [RHEA:21080]
